Organism: Pseudohongiella spirulinae. Proteins placed by automatic annotation (unreviewed entries).

Sub-pathway: 5-aminolevulinate from L-glutamyl-tRNA(Glu)
Step 1 of 2: glutamyl-tRNA reductase (EC 1.2.1.70). Genes: hemA (PS2015_760, A0A0S2KAR7)
  (S)-4-amino-5-oxopentanoate + tRNA(Glu) + NADP(+) = L-glutamyl-tRNA(Glu) + NADPH + H(+) [RHEA:12344]
Step 2 of 2: glutamate-1-semialdehyde 2,1-aminomutase (EC 5.4.3.8). Genes: hemL (PS2015_2494, A0A0S2KFP3)
  (S)-4-amino-5-oxopentanoate = 5-aminolevulinate [RHEA:14265]

Sub-pathway: coproporphyrinogen-III from 5-aminolevulinate
Step 1 of 4: porphobilinogen synthase (EC 4.2.1.24). Genes: PS2015_435 (A0A0S2K9X6)
  2 5-aminolevulinate = porphobilinogen + 2 H2O + H(+) [RHEA:24064]
Step 2 of 4: hydroxymethylbilane synthase (EC 2.5.1.61). Genes: hemC (PS2015_428, A0A0S2K9Y7)
  4 porphobilinogen + H2O = hydroxymethylbilane + 4 NH4(+) [RHEA:13185]
Step 3 of 4: uroporphyrinogen-III synthase (EC 4.2.1.75). Genes: PS2015_429 (A0A0S2K9T8)
  hydroxymethylbilane = uroporphyrinogen III + H2O [RHEA:18965]
Step 4 of 4: uroporphyrinogen decarboxylase (EC 4.1.1.37). Genes: hemE (PS2015_2680, A0A0S2KG51)
  uroporphyrinogen III + 4 H(+) = coproporphyrinogen III + 4 CO2 [RHEA:19865]

Sub-pathway: protoporphyrinogen-IX from coproporphyrinogen-III (O2 route)
Step 1 of 1: coproporphyrinogen oxidase (EC 1.3.3.3). Genes: hemF (PS2015_17, A0A0S2K8P1)
  coproporphyrinogen III + O2 + 2 H(+) = protoporphyrinogen IX + 2 CO2 + 2 H2O [RHEA:18257]

Sub-pathway: protoporphyrin-IX from protoporphyrinogen-IX
Step 1 of 1. Genes: PS2015_2491 (A0A0S2KG13)
  protoporphyrinogen IX + 3 A = protoporphyrin IX + 3 AH2 [RHEA:62000]

Pathway: protoporphyrin-IX biosynthesis (porphyrin-containing compound metabolism) in Pseudohongiella spirulinae.
